Pathway: beta-Alanine metabolism - Staphylococcus gallinarum
KEGG pathway sgai00410
Organism: Staphylococcus gallinarum (Prokaryotes > Bacteria > Bacilli > Staphylococcus)
Derived from the reference map by orthology, which does not show that the pathway is active here.
Only part of this genome's gene assignments is listed here.
Class: Metabolism > Metabolism of other amino acids

## Reactions
  3-Oxopropanoate => Acetyl-CoA. 3-Oxopropanoate + CoA + NAD+ <=> Acetyl-CoA + CO2 + NADH + H+ (R00705, EC 1.2.1.18, 1.2.1.27). Catalysed by malonate-semialdehyde dehydrogenase (acetylating) / methylmalonate-semialdehyde dehydrogenase: K3U27_11090, K3U27_11360.
  3-Oxopropanoate => Acetyl-CoA. 3-Oxopropanoate + CoA + NADP+ <=> Acetyl-CoA + CO2 + NADPH + H+ (R00706, EC 1.2.1.18). Catalysed by malonate-semialdehyde dehydrogenase (acetylating) / methylmalonate-semialdehyde dehydrogenase: K3U27_11090, K3U27_11360.
  beta-Alanine <=> 3-Oxopropanoate. beta-Alanine + 2-Oxoglutarate <=> 3-Oxopropanoate + L-Glutamate (R00908, EC 2.6.1.19). Catalysed by 4-aminobutyrate aminotransferase: K3U27_08150; 4-aminobutyrate aminotransferase / (S)-3-amino-2-methylpropionate transaminase / 5-aminovalerate transaminase: gabT (K3U27_07420).
  beta-Alanine => Pantothenate. ATP + (R)-Pantoate + beta-Alanine <=> AMP + Diphosphate + Pantothenate (R02473, EC 6.3.2.1). Catalysed by pantoate--beta-alanine ligase: panC (K3U27_13605).
  L-Aspartate => beta-Alanine. L-Aspartate <=> beta-Alanine + CO2 (R00489, EC 4.1.1.11). Catalysed by aspartate 1-decarboxylase: K3U27_07085.
  3-Ureidopropionate <=> beta-Alanine. 3-Ureidopropionate + H2O <=> beta-Alanine + CO2 + Ammonia (R00905, EC 3.5.1.6). Catalysed by beta-ureidopropionase / N-carbamoyl-L-amino-acid hydrolase: K3U27_10310, K3U27_12065.
  3-Aminopropanal => beta-Alanine. 3-Aminopropanal + NAD+ + H2O <=> beta-Alanine + NADH + H+ (R00904, EC 1.2.1.3). Catalysed by aldehyde dehydrogenase (NAD+): K3U27_00375, K3U27_11720, K3U27_13100, K3U27_13640.
  4-Aminobutyraldehyde => 4-Aminobutanoate. 4-Aminobutyraldehyde + NAD+ + H2O <=> 4-Aminobutanoate + NADH + H+ (R02549, EC 1.2.1.3). Catalysed by aldehyde dehydrogenase (NAD+): K3U27_00375, K3U27_11720, K3U27_13100, K3U27_13640.
